A KEGG organism pathway
Organism: Microcaecilia unicolor (Eukaryotes > Animals > Amphibians > Gymnophiona)
The steps and any description are KEGG's general ones. This genome's genes are matched to them by orthology.

## Reaction sequence 1
1. L-Lysine => N6-(L-1,3-Dicarboxypropyl)-L-lysine. N6-(L-1,3-Dicarboxypropyl)-L-lysine + NADP+ + H2O <=> L-Lysine + 2-Oxoglutarate + NADPH + H+ (R00716, EC 1.5.1.8). Catalysed by alpha-aminoadipic semialdehyde synthase: AASS (115478577).
2. N6-(L-1,3-Dicarboxypropyl)-L-lysine <=> L-2-Aminoadipate 6-semialdehyde. N6-(L-1,3-Dicarboxypropyl)-L-lysine + NAD+ + H2O <=> L-Glutamate + L-2-Aminoadipate 6-semialdehyde + NADH + H+ (R02313, EC 1.5.1.9). Catalysed by alpha-aminoadipic semialdehyde synthase: AASS.
3. L-2-Aminoadipate 6-semialdehyde => L-2-Aminoadipate. L-2-Aminoadipate 6-semialdehyde + NAD+ + H2O <=> L-2-Aminoadipate + NADH + H+ (R03102, EC 1.2.1.31). Catalysed by aldehyde dehydrogenase family 7 member A1: ALDH7A1 (115463235). Alternatively: L-2-Aminoadipate 6-semialdehyde + NADP+ + H2O <=> L-2-Aminoadipate + NADPH + H+ (R03103, EC 1.2.1.31). Catalysed by aldehyde dehydrogenase family 7 member A1: ALDH7A1.
4. L-2-Aminoadipate <=> 2-Oxoadipate. L-2-Aminoadipate + 2-Oxoglutarate <=> 2-Oxoadipate + L-Glutamate (R01939, EC 2.6.1.39). Catalysed by kynurenine/2-aminoadipate aminotransferase: AADAT (115461603).
5. 2-Oxoadipate + Enzyme N6-(lipoyl)lysine => [Dihydrolipoyllysine-residue succinyltransferase] S-glutaryldihydrolipoyllysine. 2-Oxoadipate + Enzyme N6-(lipoyl)lysine <=> [Dihydrolipoyllysine-residue succinyltransferase] S-glutaryldihydrolipoyllysine + CO2 (R01940, EC 1.2.4.-). Catalysed by 2-oxoadipate dehydrogenase E1 component: DHTKD1 (115478619). Alternatively: 2-Oxoadipate + Thiamin diphosphate <=> 4-Carboxy-1-hydroxybutyryl-ThPP + CO2 (R13166, EC 1.2.4.-). Catalysed by 2-oxoadipate dehydrogenase E1 component: DHTKD1. Then: 4-Carboxy-1-hydroxybutyryl-ThPP + Enzyme N6-(lipoyl)lysine <=> [Dihydrolipoyllysine-residue succinyltransferase] S-glutaryldihydrolipoyllysine + Thiamin diphosphate (R13167, EC 1.2.4.-). Catalysed by 2-oxoadipate dehydrogenase E1 component: DHTKD1.
6. [Dihydrolipoyllysine-residue succinyltransferase] S-glutaryldihydrolipoyllysine => Glutaryl-CoA. Glutaryl-CoA + Enzyme N6-(dihydrolipoyl)lysine <=> CoA + [Dihydrolipoyllysine-residue succinyltransferase] S-glutaryldihydrolipoyllysine (R02571, EC 2.3.1.61). Catalysed by 2-oxoglutarate dehydrogenase E2 component (dihydrolipoamide succinyltransferase): DLST (115477117).
Alternative to steps 5-6: 2-Oxoadipate => Glutaryl-CoA. 2-Oxoadipate + CoA + NAD+ <=> Glutaryl-CoA + CO2 + NADH + H+ (R01933, EC 1.2.1.-). Catalysed by dihydrolipoyl dehydrogenase: DLD (115478531); 2-oxoglutarate dehydrogenase E2 component (dihydrolipoamide succinyltransferase): DLST; 2-oxoadipate dehydrogenase E1 component: DHTKD1.
7. New starting compound: Enzyme N6-(dihydrolipoyl)lysine => Enzyme N6-(lipoyl)lysine. Enzyme N6-(dihydrolipoyl)lysine + NAD+ <=> Enzyme N6-(lipoyl)lysine + NADH + H+ (R07618, EC 1.8.1.4). Catalysed by dihydrolipoyl dehydrogenase: DLD.
8. From the product of step 6: Glutaryl-CoA => Crotonoyl-CoA. Glutaryl-CoA + Electron-transferring flavoprotein <=> Crotonoyl-CoA + Reduced electron-transferring flavoprotein + CO2 (R02488, EC 1.3.8.6). Catalysed by glutaryl-CoA dehydrogenase: GCDH (115466037).
9. Crotonoyl-CoA => (S)-3-Hydroxybutanoyl-CoA. (S)-3-Hydroxybutanoyl-CoA <=> Crotonoyl-CoA + H2O (R03026, EC 4.2.1.17). Catalysed by enoyl-CoA hydratase: ECHS1 (115470213); enoyl-CoA hydratase / 3-hydroxyacyl-CoA dehydrogenase / 3,2-trans-enoyl-CoA isomerase: EHHADH (115473831); enoyl-CoA hydratase / long-chain 3-hydroxyacyl-CoA dehydrogenase: 115467008.
10. (S)-3-Hydroxybutanoyl-CoA <=> Acetoacetyl-CoA. (S)-3-Hydroxybutanoyl-CoA + NAD+ <=> Acetoacetyl-CoA + NADH + H+ (R01975, EC 1.1.1.35). Catalysed by 3-hydroxyacyl-CoA dehydrogenase: HADH (115461171); enoyl-CoA hydratase / 3-hydroxyacyl-CoA dehydrogenase / 3,2-trans-enoyl-CoA isomerase: EHHADH.

## Further reactions
Acetoacetyl-CoA => Acetyl-CoA. 2 Acetyl-CoA <=> CoA + Acetoacetyl-CoA (R00238, EC 2.3.1.9). Catalysed by acetyl-CoA C-acetyltransferase: ACAT1 (115468502), ACAT2 (115466846).
L-Pipecolate => (S)-2,3,4,5-Tetrahydropyridine-2-carboxylate. L-Pipecolate + Oxygen <=> (S)-2,3,4,5-Tetrahydropyridine-2-carboxylate + Hydrogen peroxide (R02204, EC 1.5.3.7). Catalysed by sarcosine oxidase / L-pipecolate oxidase: PIPOX (115456622).
Protein lysine => Procollagen 5-hydroxy-L-lysine. Protein lysine + 2-Oxoglutarate + Oxygen <=> Procollagen 5-hydroxy-L-lysine + Succinate + CO2 (R03376, EC 1.14.11.4). Catalysed by procollagen-lysine,2-oxoglutarate 5-dioxygenase 1: PLOD1 (115456537); procollagen-lysine,2-oxoglutarate 5-dioxygenase 2: PLOD2 (115478681); lysyl hydroxylase/galactosyltransferase/glucosyltransferase: PLOD3 (115456999).
Procollagen 5-hydroxy-L-lysine => 5-(D-Galactosyloxy)-L-lysine-procollagen. UDP-alpha-D-galactose + Procollagen 5-hydroxy-L-lysine <=> UDP + 5-(D-Galactosyloxy)-L-lysine-procollagen (R03380, EC 2.4.1.50). Catalysed by collagen beta-1,O-galactosyltransferase: COLGALT2 (115471623), COLGALT1 (115466093), CERCAM (115473186); lysyl hydroxylase/galactosyltransferase/glucosyltransferase: PLOD3.
L-Hydroxylysine => 5-Phosphooxy-L-lysine. GTP + L-Hydroxylysine <=> GDP + 5-Phosphooxy-L-lysine (R03378, EC 2.7.1.81). Catalysed by hydroxylysine kinase: HYKK (115460615).
5-Phosphooxy-L-lysine => L-2-Aminoadipate 6-semialdehyde. 5-Phosphooxy-L-lysine + H2O <=> L-2-Aminoadipate 6-semialdehyde + Ammonia + Orthophosphate (R10270, EC 4.2.3.134). Catalysed by 5-phosphonooxy-L-lysine phospho-lyase: 115476954.
Protein lysine => Protein N6-methyl-L-lysine. Protein lysine + S-Adenosyl-L-methionine <=> Protein N6-methyl-L-lysine + S-Adenosyl-L-homocysteine (R03875, EC 2.1.1.354, 2.1.1.355, 2.1.1.356, 2.1.1.357, 2.1.1.359, 2.1.1.360, 2.1.1.361, 2.1.1.364, 2.1.1.367, 2.1.1.370, 2.1.1.371, 2.1.1.60). Catalysed by [histone H3]-lysine9 N-methyltransferase (ecotropic virus integration site 1 protein): MECOM (115478640); [histone H3]-lysine4 N-trimethyltransferase ASH1L: ASH1L (115456952); [histone H3]-lysine4 N-trimethyltransferase MLL1: KMT2A (115481502); [histone H3]-lysine4 N-trimethyltransferase MLL2: KMT2D (115465933); [histone H3]-lysine4 N-trimethyltransferase MLL3: KMT2C (115466811); [histone H3]-lysine4 N-trimethyltransferase MLL5: KMT2E (115478814); [histone H3]-lysine9 N-trimethyltransferase SUV39H: SUV39H1 (115462395), SUV39H2 (115478820); [histone H3]-lysine9 N-trimethyltransferase EHMT: EHMT2 (115466206), EHMT1 (115472720); [histone H3]-lysine4 N-trimethyltransferase SETD1: SETD1A (115473844), SETD1B (115480576); [histone H3]-lysine36 N-trimethyltransferase: SETD2 (115465989); [histone H3]-lysine36 N-dimethyltransferase NSD2: NSD2 (115461355); [histone H3]-lysine4 N-dimethyltransferase / [histone H3]-lysine27 N-dimethyltransferase: NSD3 (115469364); [histone H3]-lysine4/36 N-trimethyltransferase SMYD: SMYD1 (115462574), SMYD2 (115465516), SMYD3 (115465755); [histone H3]-lysine79 N-trimethyltransferase: DOT1L (115480877); [histone H4]-lysine20 N-methyltransferase SETD8: KMT5A (115480711); [histone H3]-lysine27 N-trimethyltransferase EZH2: EZH2 (115470435); [histone H3]-lysine4 N-methyltransferase: SETD7 (115461695); [histone H3]-lysine9 N-trimethyltransferase PRDM2: PRDM2 (115482344); [histone H3]-lysine36 N-dimethyltransferase SETMAR: 115463585; [histone H3]-lysine4 N-trimethyltransferase MLL4: KMT2B (115476211); [histone H3]-lysine36 N-dimethyltransferase NSD1: NSD1 (115476125); [histone H3]-lysine27 N-trimethyltransferase EZH1: EZH1 (115481816); [histone H3]-lysine9 N-trimethyltransferase SETDB2: SETDB2 (115468628); calmodulin-lysine N-methyltransferase: CAMKMT (115465372); [histone H4]-lysine20 N-methyltransferase PRDM6: PRDM6 (115463228); [histone H3]-lysine4 N-trimethyltransferase PRDM7/9: PRDM9 (115476781); [histone H3]-lysine9 N-methyltransferase: PRDM16 (115482637).
Protein N6-methyl-L-lysine => Protein N6,N6-dimethyl-L-lysine. S-Adenosyl-L-methionine + Protein N6-methyl-L-lysine <=> S-Adenosyl-L-homocysteine + Protein N6,N6-dimethyl-L-lysine (R04866, EC 2.1.1.354, 2.1.1.355, 2.1.1.356, 2.1.1.357, 2.1.1.359, 2.1.1.360, 2.1.1.362, 2.1.1.370, 2.1.1.371, 2.1.1.60). Catalysed by [histone H3]-lysine4 N-trimethyltransferase ASH1L: ASH1L; [histone H3]-lysine4 N-trimethyltransferase MLL1: KMT2A; [histone H3]-lysine4 N-trimethyltransferase MLL2: KMT2D; [histone H3]-lysine4 N-trimethyltransferase MLL3: KMT2C; [histone H3]-lysine4 N-trimethyltransferase MLL5: KMT2E; [histone H3]-lysine9 N-trimethyltransferase SUV39H: SUV39H1, SUV39H2; [histone H3]-lysine9 N-trimethyltransferase EHMT: EHMT2, EHMT1; [histone H3]-lysine4 N-trimethyltransferase SETD1: SETD1A, SETD1B; [histone H3]-lysine36 N-trimethyltransferase: SETD2; [histone H3]-lysine36 N-dimethyltransferase NSD2: NSD2; [histone H3]-lysine4 N-dimethyltransferase / [histone H3]-lysine27 N-dimethyltransferase: NSD3; [histone H3]-lysine4/36 N-trimethyltransferase SMYD: SMYD1, SMYD2, SMYD3; [histone H3]-lysine79 N-trimethyltransferase: DOT1L; [histone H4]-N-methyl-L-lysine20 N-methyltransferase: KMT5B (115469037), KMT5C (115466545); [histone H3]-lysine27 N-trimethyltransferase EZH2: EZH2; [histone H3]-lysine9 N-trimethyltransferase PRDM2: PRDM2; [histone H3]-lysine36 N-dimethyltransferase SETMAR: 115463585; [histone H3]-lysine4 N-trimethyltransferase MLL4: KMT2B; [histone H3]-lysine36 N-dimethyltransferase NSD1: NSD1; [histone H3]-lysine27 N-trimethyltransferase EZH1: EZH1; [histone H3]-lysine9 N-trimethyltransferase SETDB2: SETDB2; calmodulin-lysine N-methyltransferase: CAMKMT; [histone H3]-lysine4 N-trimethyltransferase PRDM7/9: PRDM9.
Protein N6,N6-dimethyl-L-lysine => Protein N6,N6,N6-trimethyl-L-lysine. S-Adenosyl-L-methionine + Protein N6,N6-dimethyl-L-lysine <=> S-Adenosyl-L-homocysteine + Protein N6,N6,N6-trimethyl-L-lysine (R04867, EC 2.1.1.354, 2.1.1.355, 2.1.1.356, 2.1.1.359, 2.1.1.360, 2.1.1.366, 2.1.1.60). Catalysed by [histone H3]-lysine4 N-trimethyltransferase ASH1L: ASH1L; [histone H3]-lysine4 N-trimethyltransferase MLL1: KMT2A; [histone H3]-lysine4 N-trimethyltransferase MLL2: KMT2D; [histone H3]-lysine4 N-trimethyltransferase MLL3: KMT2C; [histone H3]-lysine4 N-trimethyltransferase MLL5: KMT2E; [histone H3]-lysine9 N-trimethyltransferase SUV39H: SUV39H1, SUV39H2; [histone H3]-lysine9 N-trimethyltransferase EHMT: EHMT2, EHMT1; [histone H3]-N6,N6-dimethyl-lysine9 N-methyltransferase: SETDB1 (115458064); [histone H3]-lysine4 N-trimethyltransferase SETD1: SETD1A, SETD1B; [histone H3]-lysine36 N-trimethyltransferase: SETD2; [histone H3]-lysine36 N-dimethyltransferase NSD2: NSD2; [histone H3]-lysine4 N-dimethyltransferase / [histone H3]-lysine27 N-dimethyltransferase: NSD3; [histone H3]-lysine4/36 N-trimethyltransferase SMYD: SMYD1, SMYD2, SMYD3; [histone H3]-lysine79 N-trimethyltransferase: DOT1L; [histone H3]-lysine27 N-trimethyltransferase EZH2: EZH2; [histone H3]-lysine9 N-trimethyltransferase PRDM2: PRDM2; [histone H3]-lysine4 N-trimethyltransferase MLL4: KMT2B; [histone H3]-lysine36 N-dimethyltransferase NSD1: NSD1; [histone H3]-lysine27 N-trimethyltransferase EZH1: EZH1; [histone H3]-lysine9 N-trimethyltransferase SETDB2: SETDB2; calmodulin-lysine N-methyltransferase: CAMKMT; [histone H3]-lysine4 N-trimethyltransferase PRDM7/9: PRDM9.
N6,N6,N6-Trimethyl-L-lysine => (3S)-3-Hydroxy-N6,N6,N6-trimethyl-L-lysine. N6,N6,N6-Trimethyl-L-lysine + 2-Oxoglutarate + Oxygen <=> (3S)-3-Hydroxy-N6,N6,N6-trimethyl-L-lysine + Succinate + CO2 (R03451, EC 1.14.11.8). Catalysed by trimethyllysine dioxygenase: TMLHE (115474115).
4-Trimethylammoniobutanal => 4-Trimethylammoniobutanoate. 4-Trimethylammoniobutanal + NAD+ + H2O <=> 4-Trimethylammoniobutanoate + NADH + H+ (R03283, EC 1.2.1.3, 1.2.1.47). Catalysed by aldehyde dehydrogenase (NAD+): ALDH3A2 (115482447), ALDH16A1 (115466580), 115479552, 115479553, 115479717; aldehyde dehydrogenase family 9 member A1: ALDH9A1 (115471969); aldehyde dehydrogenase family 7 member A1: ALDH7A1.
4-Trimethylammoniobutanoate => Carnitine. 4-Trimethylammoniobutanoate + 2-Oxoglutarate + Oxygen <=> Carnitine + Succinate + CO2 (R02397, EC 1.14.11.1). Catalysed by gamma-butyrobetaine dioxygenase: BBOX1 (115468744).

## Compounds on the reference map, across all species
Acetyl-CoA; 2-Oxoglutarate; Glycine; Succinate; L-Lysine; Thiamin diphosphate; Butanoyl-CoA; Acetoacetate; 2-Oxoadipate; Acetoacetyl-CoA; L-Pipecolate; 5-Aminopentanoate; N6-(L-1,3-Dicarboxypropyl)-L-lysine; (S)-2,3,4,5-Tetrahydropyridine-2-carboxylate; Carnitine; Glutarate; Glutaryl-CoA; D-Lysine; Crotonoyl-CoA; L-2-Aminoadipate; 5-Aminopentanamide; (R)-2-Hydroxyglutarate; (3S)-3,6-Diaminohexanoate; (S)-3-Hydroxybutanoyl-CoA; 4-Trimethylammoniobutanal; 4-Trimethylammoniobutanoate; (3S,5S)-3,5-Diaminohexanoate; Procollagen 5-hydroxy-L-lysine; (3S)-3-Hydroxy-N6,N6,N6-trimethyl-L-lysine; Cadaverine; Protein lysine; N6-Acetyl-L-lysine; 5-Acetamidopentanoate; (S)-2-Hydroxyglutarate; 6-Amino-2-oxohexanoate; 5-Oxopentanoate; 5-Phosphooxy-L-lysine; (S)-5-Amino-3-oxohexanoic acid; N6,N6,N6-Trimethyl-L-lysine; D-Lysopine; L-2-Aminoadipate 6-semialdehyde; Delta1-Piperideine-2-carboxylate; 5-(D-Galactosyloxy)-L-lysine-procollagen; (2R,5S)-2,5-Diaminohexanoate; L-3-Aminobutyryl-CoA; Protein N6-methyl-L-lysine; Protein N6,N6-dimethyl-L-lysine; Protein N6,N6,N6-trimethyl-L-lysine; 6-Acetamido-2-oxohexanoate; 2-Amino-5-oxohexanoate; [Dihydrolipoyllysine-residue succinyltransferase] S-glutaryldihydrolipoyllysine; 5-Aminopentanal; Enzyme N6-(lipoyl)lysine; Enzyme N6-(dihydrolipoyl)lysine; L-Hydroxylysine; 4-Carboxy-1-hydroxybutyryl-ThPP

Name of this pathway: Lysine degradation - Microcaecilia unicolor
KEGG pathway muo00310
Class: Metabolism > Amino acid metabolism

## Modules complete in this genome
Lysine degradation, lysine => saccharopine => acetoacetyl-CoA (M00032)

## Related pathways
Citrate cycle (TCA cycle); Biotin metabolism
